Target: Dnajc5
Organism: Mus musculus (translated from human by orthology)
Evidence: text mining, prediction, high-throughput screens or automatic expansion of pathway diagrams; not curated as such by hand
Identifier: P60904
Protein name: DnaJ homolog subfamily C member 5

Text-mined or predicted regulation:
Rps6ka3 (Ribosomal protein S6 kinase alpha-3) acts on Dnajc5 [NetworKIN; PMID 17570479]
Sgk1 (Serine/threonine-protein kinase Sgk1) acts on Dnajc5 [NetworKIN; PMID 17570479]
Transcription factors without a cited paper, each regulates transcription of Dnajc5: Cebpa, Ctcf, Esr1, Ets1, Foxa1, Hnf4a, Mitf, Tfap2c [PAZAR, DoRothEA confidence D]; Egr1 [JASPAR, PAZAR, DoRothEA confidence C]
Phosphorylation at Ser10 by Rps6ka3 [KEA; PMID 17570479]; Sgk1 [KEA; PMID 17570479]